Organism: Oryza sativa ssp. indica
Source: MapMan bin assignment (PLAZA 5.0)

Heterodimer (10):
OsR498G0022202500.01, OsR498G1221348500.01, OsR498G1221349500.01, OsR498G0611902300.01, OsR498G0202986700.01, OsR498G0022240900.01, OsR498G1221350300.01, OsR498G1221281600.01, OsR498G0022194300.01, OsR498G1221348700.01

Assembly (12):
OsR498G0202806100.01, OsR498G0204884600.01, OsR498G0307244500.01, OsR498G0307400200.01, OsR498G0611505800.01, OsR498G0611782900.01, OsR498G0612558900.01, OsR498G0816110700.01, OsR498G0917535200.01, OsR498G1018810600.01, OsR498G1019219100.01, OsR498G1221297100.01

Regulation (5):
OsR498G1119419700.01 OsR498G0917436000.01 OsR498G1120774600.01 OsR498G1018281600.01 OsR498G0306392300.01

MapMan bin: Photosynthesis > calvin cycle > ribulose-1,5-bisphosphat carboxylase/oxygenase (RuBisCo) activity
Identifier: 1.2.1
Parent bin: Photosynthesis > calvin cycle
Child terms with annotated genes: Photosynthesis > calvin cycle > ribulose-1,5-bisphosphat carboxylase/oxygenase (RuBisCo) activity > RuBisCo heterodimer (10); Photosynthesis > calvin cycle > ribulose-1,5-bisphosphat carboxylase/oxygenase (RuBisCo) activity > RuBisCo assembly (12); Photosynthesis > calvin cycle > ribulose-1,5-bisphosphat carboxylase/oxygenase (RuBisCo) activity > RuBisCo regulation (5)
